beta-Lactam resistance - Brenneria goodwinii
KEGG pathway bgj01501
Organism: Brenneria goodwinii (Prokaryotes > Bacteria > Enterobacteria > Brenneria)
The steps and any description are KEGG's general ones. This genome's genes are matched to them by orthology.
Only part of this genome's gene assignments is listed here.
Class: Human Diseases > Drug resistance: antimicrobial

The beta-lactam antibiotics are the most widely used group of antibiotics, which exert their effect by interfering with the structural crosslinking of peptidoglycans in bacterial cell walls. Over the past decades, a rapid increase in the number of beta-lactam-resistant clinical isolates is observed. Bacterial resistance to beta-lactam antibiotics can be achieved by any of the following strategies: producing inactivating enzymes called beta-lactamases, altering the beta-lactam targets of penicillin-binding proteins (PBPs), reducing transport of beta-lactams into the periplasmic space via changes in porins, and using the mechanisms for exclusion of beta-lactams by way of efflux pumps. Resistance may result from intrinsic properties of organisms, through gene mutations, and through plasmid- and transposon-specified genes.

## Interactions and regulation (reference wiring, genes placed by orthology)
* AWC36_09005 [ompF] activates beta-Lactam antibiotics.
* beta-Lactam antibiotics inhibits mrcA, AWC36_12245 [mrdA], AWC36_22785 [ftsI] and the complex of AWC36_03425 [acrB]/AWC36_12805 [acrB] + AWC36_03420 [acrA]/AWC36_12800 [acrA]/AWC36_14725 [acrA] + AWC36_16620 [tolC]/AWC36_03430 [oprM].
* beta-Lactam antibiotics indirectly activates ampG and oppB group (oppB, oppD, AWC36_06570 [oppA], AWC36_06940 [oppA], AWC36_07950 [oppA], AWC36_07935 [oppC], AWC36_07925 [oppF]).
* oppB group indirectly activates AWC36_05565 [nagZ].
* ampG indirectly activates AWC36_05565 [nagZ].

## Genes
* AWC36_05565: beta-hexosaminidase [K01207; EC 3.2.1.52]
* AWC36_03420: efflux transporter periplasmic adaptor subunit [K03585]
* AWC36_12800: efflux transporter periplasmic adaptor subunit [K03585]
* AWC36_14725: efflux transporter periplasmic adaptor subunit [K03585]
* AWC36_22785: cell division protein FtsI [K03587; EC 3.4.16.4]
* mrcA (AWC36_20725): penicillin-binding protein 1A [K05366; EC 2.4.99.28, 3.4.16.4]
* AWC36_12245: penicillin-binding protein 2 [K05515; EC 3.4.16.4]
* ampG (AWC36_12920): AmpG family muropeptide MFS transporter [K08218]
* AWC36_09005: porin [K09476]
* AWC36_07925: peptide ABC transporter ATP-binding protein [K10823]
* AWC36_16620: hypothetical protein [K12340]
* AWC36_06570: peptide ABC transporter substrate-binding protein [K15580]
* AWC36_06940: peptide ABC transporter substrate-binding protein [K15580]
* AWC36_07950: peptide ABC transporter substrate-binding protein [K15580]
* oppB (AWC36_07940): oligopeptide transporter permease [K15581]
* AWC36_07935: peptide ABC transporter permease [K15582]
* oppD (AWC36_07930): oligopeptide transporter ATP-binding component [K15583]
* AWC36_03425: multidrug transporter [K18138]
* AWC36_12805: multidrug transporter [K18138]
* AWC36_03430: transporter [K18139]
